# Lipoic acid metabolism - Alteromonas naphthalenivorans
KEGG pathway alt00785
Organism: Alteromonas naphthalenivorans (Prokaryotes > Bacteria > other Gammaproteobacteria > Alteromonas)
The steps and any description are KEGG's general ones. This genome's genes are matched to them by orthology.
Class: Metabolism > Metabolism of cofactors and vitamins

Pyruvate oxidation, pyruvate => acetyl-CoA (module M00307, complete in this genome)
1. Pyruvate + Thiamin diphosphate => 2-(alpha-Hydroxyethyl)thiamine diphosphate. Pyruvate + Thiamin diphosphate <=> 2-(alpha-Hydroxyethyl)thiamine diphosphate + CO2 (R00014, EC 1.2.4.1). Catalysed by pyruvate dehydrogenase E1 component: aceE (ambt_02315).
2. 2-(alpha-Hydroxyethyl)thiamine diphosphate + Enzyme N6-(lipoyl)lysine <=> [Dihydrolipoyllysine-residue acetyltransferase] S-acetyldihydrolipoyllysine + Thiamin diphosphate (R03270, EC 1.2.4.1). Catalysed by pyruvate dehydrogenase E1 component: aceE.
3. [Dihydrolipoyllysine-residue acetyltransferase] S-acetyldihydrolipoyllysine => Acetyl-CoA + Enzyme N6-(dihydrolipoyl)lysine. Acetyl-CoA + Enzyme N6-(dihydrolipoyl)lysine <=> CoA + [Dihydrolipoyllysine-residue acetyltransferase] S-acetyldihydrolipoyllysine (R02569, EC 2.3.1.12). Catalysed by pyruvate dehydrogenase E2 component (dihydrolipoyllysine-residue acetyltransferase): ambt_02320.
- Alternative to steps 1-3: Pyruvate => Acetyl-CoA. Pyruvate + CoA + NAD+ <=> Acetyl-CoA + CO2 + NADH + H+ (R00209, EC 1.2.1.104). Catalysed by pyruvate dehydrogenase E1 component: aceE; dihydrolipoyl dehydrogenase: ambt_02325; pyruvate dehydrogenase E2 component (dihydrolipoyllysine-residue acetyltransferase): ambt_02320.
4. Enzyme N6-(dihydrolipoyl)lysine <=> Enzyme N6-(lipoyl)lysine. Enzyme N6-(dihydrolipoyl)lysine + NAD+ <=> Enzyme N6-(lipoyl)lysine + NADH + H+ (R07618, EC 1.8.1.4). Catalysed by dihydrolipoyl dehydrogenase: ambt_02325.

Lipoic acid biosynthesis, plants and bacteria, octanoyl-ACP => dihydrolipoyl-E2/H (module M00881, complete in this genome)
1. Octanoyl-[acp] => [Lipoyl-carrier protein E2]-N6-octanoyl-L-lysine. Octanoyl-[acp] + Lipoyl-carrier protein E2 <=> [Lipoyl-carrier protein E2]-N6-octanoyl-L-lysine + Acyl-carrier protein (R12427, EC 2.3.1.181). Catalysed by lipoyl(octanoyl) transferase: ambt_09570.
2. [Lipoyl-carrier protein E2]-N6-octanoyl-L-lysine => Enzyme N6-(dihydrolipoyl)lysine. [Lipoyl-carrier protein E2]-N6-octanoyl-L-lysine + [Fe-S] cluster scaffold protein carrying a [4Fe-4S]2+ cluster + 2 S-Adenosyl-L-methionine + 2 Reduced [2Fe-2S] ferredoxin + 8 H+ <=> Enzyme N6-(dihydrolipoyl)lysine + [Fe-S] cluster scaffold protein + 2 Hydrogen sulfide + 4 Fe2+ + 2 L-Methionine + 2 5'-Deoxyadenosine + 2 Oxidized [2Fe-2S] ferredoxin (R12423, EC 2.8.1.8). Catalysed by lipoyl synthase: ambt_09575.
3. From the substrate of step 1: Octanoyl-[acp] => [Glycine cleavage system H]-N6-octanoyl-L-lysine. Octanoyl-[acp] + Glycine cleavage system H <=> [Glycine cleavage system H]-N6-octanoyl-L-lysine + Acyl-carrier protein (R12428, EC 2.3.1.181). Catalysed by lipoyl(octanoyl) transferase: ambt_09570.
4. [Glycine cleavage system H]-N6-octanoyl-L-lysine => Dihydrolipoylprotein. [Glycine cleavage system H]-N6-octanoyl-L-lysine + [Fe-S] cluster scaffold protein carrying a [4Fe-4S]2+ cluster + 2 S-Adenosyl-L-methionine + 2 Reduced [2Fe-2S] ferredoxin + 8 H+ <=> Dihydrolipoylprotein + [Fe-S] cluster scaffold protein + 2 Hydrogen sulfide + 4 Fe2+ + 2 L-Methionine + 2 5'-Deoxyadenosine + 2 Oxidized [2Fe-2S] ferredoxin (R12424, EC 2.8.1.8). Catalysed by lipoyl synthase: ambt_09575.

Glycine cleavage system (module M00621, complete in this genome)
1. Glycine + Lipoylprotein <=> [Protein]-S8-aminomethyldihydrolipoyllysine + CO2 (R03425, EC 1.4.4.2). Catalysed by glycine cleavage system P protein (glycine dehydrogenase): ambt_02470.
2. [Protein]-S8-aminomethyldihydrolipoyllysine + Tetrahydrofolate <=> Dihydrolipoylprotein + 5,10-Methylenetetrahydrofolate + Ammonia (R04125, EC 2.1.2.10). Catalysed by glycine cleavage system T protein (aminomethyltransferase): gcvT (ambt_02460).
3. Dihydrolipoylprotein <=> Lipoylprotein. Dihydrolipoylprotein + NAD+ <=> Lipoylprotein + NADH + H+ (R03815, EC 1.8.1.4). Catalysed by dihydrolipoyl dehydrogenase: ambt_02325.
4. From the substrate of step 2: Glycine + Tetrahydrofolate => Ammonia + 5,10-Methylenetetrahydrofolate. Glycine + Tetrahydrofolate + NAD+ <=> 5,10-Methylenetetrahydrofolate + Ammonia + CO2 + NADH + H+ (R01221, EC 1.4.1.27). Catalysed by glycine cleavage system P protein (glycine dehydrogenase): ambt_02470; dihydrolipoyl dehydrogenase: ambt_02325; glycine cleavage system T protein (aminomethyltransferase): gcvT; glycine cleavage system H protein: ambt_02465.

Further reactions
- Links Enzyme N6-(dihydrolipoyl)lysine + 2-Methylpropanoyl-CoA and [Dihydrolipoyllysine-residue (2-methylpropanoyl)transferase] S-(2-methylpropanoyl)dihydrolipoyllysine. 2-Methylpropanoyl-CoA + Enzyme N6-(dihydrolipoyl)lysine <=> CoA + [Dihydrolipoyllysine-residue (2-methylpropanoyl)transferase] S-(2-methylpropanoyl)dihydrolipoyllysine (R02662, EC 2.3.1.168). Catalysed by 2-oxoisovalerate dehydrogenase E2 component (dihydrolipoyl transacylase): ambt_07975.
- Links Enzyme N6-(dihydrolipoyl)lysine + (S)-2-Methylbutanoyl-CoA and [Dihydrolipoyllysine-residue (2-methylpropanoyl)transferase] S-(2-methylbutanoyl)dihydrolipoyllysine. (S)-2-Methylbutanoyl-CoA + Enzyme N6-(dihydrolipoyl)lysine <=> CoA + [Dihydrolipoyllysine-residue (2-methylpropanoyl)transferase] S-(2-methylbutanoyl)dihydrolipoyllysine (R03174, EC 2.3.1.168). Catalysed by 2-oxoisovalerate dehydrogenase E2 component (dihydrolipoyl transacylase): ambt_07975.
- Links Enzyme N6-(dihydrolipoyl)lysine + 3-Methylbutanoyl-CoA and [Dihydrolipoyllysine-residue (2-methylpropanoyl)transferase] S-(3-methylbutanoyl)dihydrolipoyllysine. 3-Methylbutanoyl-CoA + Enzyme N6-(dihydrolipoyl)lysine <=> CoA + [Dihydrolipoyllysine-residue (2-methylpropanoyl)transferase] S-(3-methylbutanoyl)dihydrolipoyllysine (R04097, EC 2.3.1.168). Catalysed by 2-oxoisovalerate dehydrogenase E2 component (dihydrolipoyl transacylase): ambt_07975.
- 2-Oxoglutarate + Thiamin diphosphate => 3-Carboxy-1-hydroxypropyl-ThPP. 2-Oxoglutarate + Thiamin diphosphate <=> 3-Carboxy-1-hydroxypropyl-ThPP + CO2 (R00621, EC 1.2.4.2). Catalysed by 2-oxoglutarate dehydrogenase E1 component: sucA (ambt_07575).
- 3-Carboxy-1-hydroxypropyl-ThPP + Enzyme N6-(lipoyl)lysine <=> [Dihydrolipoyllysine-residue succinyltransferase] S-succinyldihydrolipoyllysine + Thiamin diphosphate (R03316, EC 1.2.4.2). Catalysed by 2-oxoglutarate dehydrogenase E1 component: sucA.
- Links Thiamin diphosphate + 3-Methyl-2-oxobutanoic acid and 2-Methyl-1-hydroxypropyl-ThPP. 3-Methyl-2-oxobutanoic acid + Thiamin diphosphate <=> 2-Methyl-1-hydroxypropyl-ThPP + CO2 (R07599, EC 1.2.4.4). Catalysed by 2-oxoisovalerate dehydrogenase E1 component subunit alpha: ambt_07965; 2-oxoisovalerate dehydrogenase E1 component subunit beta: ambt_07970.
- Links 2-Methyl-1-hydroxypropyl-ThPP + Enzyme N6-(lipoyl)lysine and Thiamin diphosphate + [Dihydrolipoyllysine-residue (2-methylpropanoyl)transferase] S-(2-methylpropanoyl)dihydrolipoyllysine. 2-Methyl-1-hydroxypropyl-ThPP + Enzyme N6-(lipoyl)lysine <=> [Dihydrolipoyllysine-residue (2-methylpropanoyl)transferase] S-(2-methylpropanoyl)dihydrolipoyllysine + Thiamin diphosphate (R07600, EC 1.2.4.4). Catalysed by 2-oxoisovalerate dehydrogenase E1 component subunit alpha: ambt_07965; 2-oxoisovalerate dehydrogenase E1 component subunit beta: ambt_07970.
- Links Thiamin diphosphate + 4-Methyl-2-oxopentanoate and 3-Methyl-1-hydroxybutyl-ThPP. 4-Methyl-2-oxopentanoate + Thiamin diphosphate <=> 3-Methyl-1-hydroxybutyl-ThPP + CO2 (R07601, EC 1.2.4.4). Catalysed by 2-oxoisovalerate dehydrogenase E1 component subunit alpha: ambt_07965; 2-oxoisovalerate dehydrogenase E1 component subunit beta: ambt_07970.
- Links 3-Methyl-1-hydroxybutyl-ThPP + Enzyme N6-(lipoyl)lysine and Thiamin diphosphate + [Dihydrolipoyllysine-residue (2-methylpropanoyl)transferase] S-(3-methylbutanoyl)dihydrolipoyllysine. 3-Methyl-1-hydroxybutyl-ThPP + Enzyme N6-(lipoyl)lysine <=> [Dihydrolipoyllysine-residue (2-methylpropanoyl)transferase] S-(3-methylbutanoyl)dihydrolipoyllysine + Thiamin diphosphate (R07602, EC 1.2.4.4). Catalysed by 2-oxoisovalerate dehydrogenase E1 component subunit alpha: ambt_07965; 2-oxoisovalerate dehydrogenase E1 component subunit beta: ambt_07970.
- Links Thiamin diphosphate + (S)-3-Methyl-2-oxopentanoic acid and 2-Methyl-1-hydroxybutyl-ThPP. (S)-3-Methyl-2-oxopentanoic acid + Thiamin diphosphate <=> 2-Methyl-1-hydroxybutyl-ThPP + CO2 (R07603, EC 1.2.4.4). Catalysed by 2-oxoisovalerate dehydrogenase E1 component subunit alpha: ambt_07965; 2-oxoisovalerate dehydrogenase E1 component subunit beta: ambt_07970.
- Links 2-Methyl-1-hydroxybutyl-ThPP + Enzyme N6-(lipoyl)lysine and Thiamin diphosphate + [Dihydrolipoyllysine-residue (2-methylpropanoyl)transferase] S-(2-methylbutanoyl)dihydrolipoyllysine. 2-Methyl-1-hydroxybutyl-ThPP + Enzyme N6-(lipoyl)lysine <=> [Dihydrolipoyllysine-residue (2-methylpropanoyl)transferase] S-(2-methylbutanoyl)dihydrolipoyllysine + Thiamin diphosphate (R07604, EC 1.2.4.4). Catalysed by 2-oxoisovalerate dehydrogenase E1 component subunit alpha: ambt_07965; 2-oxoisovalerate dehydrogenase E1 component subunit beta: ambt_07970.
- [Dihydrolipoyllysine-residue succinyltransferase] S-glutaryldihydrolipoyllysine => Enzyme N6-(dihydrolipoyl)lysine + Glutaryl-CoA. Glutaryl-CoA + Enzyme N6-(dihydrolipoyl)lysine <=> CoA + [Dihydrolipoyllysine-residue succinyltransferase] S-glutaryldihydrolipoyllysine (R02571, EC 2.3.1.61). Catalysed by 2-oxoglutarate dehydrogenase E2 component (dihydrolipoamide succinyltransferase): ambt_07580.
- [Dihydrolipoyllysine-residue succinyltransferase] S-succinyldihydrolipoyllysine => Succinyl-CoA + Enzyme N6-(dihydrolipoyl)lysine. Succinyl-CoA + Enzyme N6-(dihydrolipoyl)lysine <=> CoA + [Dihydrolipoyllysine-residue succinyltransferase] S-succinyldihydrolipoyllysine (R02570, EC 2.3.1.61). Catalysed by 2-oxoglutarate dehydrogenase E2 component (dihydrolipoamide succinyltransferase): ambt_07580.

Modules complete in this genome
- Glycine cleavage system (M00621)
- Pyruvate oxidation, pyruvate => acetyl-CoA (M00307)
- Lipoic acid biosynthesis, plants and bacteria, octanoyl-ACP => dihydrolipoyl-E2/H (M00881)
